Phosphatidylglycerol biosynthesis in Arenimonas caeni

Class: Phospholipid metabolism. Proteins placed by automatic annotation (unreviewed entries).

Sub-pathway: phosphatidylglycerol from CDP-diacylglycerol
Step 2 of 2: phosphatidylglycerophosphatase (EC 3.1.3.27). Genes: C6N40_02435 (A0A2P6MC09)
  a 1,2-diacyl-sn-glycero-3-phospho-(1'-sn-glycero-3'-phosphate) + H2O = a 1,2-diacyl-sn-glycero-3-phospho-(1'-sn-glycerol) + phosphate [RHEA:33751]
